Phospholipase C, beta 1 (1-phosphatidylinositol 4,5-bisphosphate phosphodiesterase classes I and II, Plc21C, UniProt Q9VPN9)

Organism: Drosophila melanogaster
EC: 3.1.4.11

Function:
The production of the second messenger molecules diacylglycerol (DAG) and inositol 1,4,5-trisphosphate (IP3) is mediated by activated phosphatidylinositol-specific phospholipase C enzymes.

Regulation:
[Guanine nucleotide-binding protein G(q):Guanosine triphosphate] activates (+) Phospholipase C, beta 1
[Guanosine triphosphate:Gαq] activates (+) Phospholipase C, beta 1
Succinate receptor 1 activates (+) Phospholipase C, beta 1